XMP biosynthesis via de novo pathway in Picrophilus oshimae DSM 9789

Class: Purine metabolism. Proteins placed by automatic annotation (unreviewed entries).

Sub-pathway: XMP from IMP
Step 1 of 1: IMP dehydrogenase (EC 1.1.1.205). Genes: guaB (SAMN02745355_0528, A0A8G2FW93)
  IMP + NAD(+) + H2O = XMP + NADH + H(+) [RHEA:11708]
